Organism: Nocardiopsis dassonvillei subsp. dassonvillei DSM 43111. Proteins placed by automatic annotation (unreviewed entries).

Sub-pathway: CO(2) and formate from oxalate
Step 1 of 2: formyl-CoA transferase (EC 2.8.3.16). Genes: frc (Ndas_4121, D7AUW6)
  formyl-CoA + oxalate = oxalyl-CoA + formate [RHEA:16545]

Pathway: oxalate degradation (metabolic intermediate degradation) in Nocardiopsis dassonvillei subsp. dassonvillei DSM 43111.
